Organism: Digitaria exilis
Source: MapMan bin assignment (PLAZA 5.0)

Genes assigned to this bin (2):
- Dexi4A01G0019080
- Dexi4B01G0018600

MapMan bin: RNA biosynthesis > RNA polymerase II-dependent transcription > transcription co-activation > TAF module shared with SAGA/TFIId complexes > component TAF5
Identifier: 15.3.4.1.1
Parent bin: RNA biosynthesis > RNA polymerase II-dependent transcription > transcription co-activation > TAF module shared with SAGA/TFIId complexes
